A KEGG organism pathway
Organism: Methylotuvimicrobium buryatense (Prokaryotes > Bacteria > other Gammaproteobacteria > Methylotuvimicrobium)
Derived from the reference map by orthology, which does not show that the pathway is active here.

Reactions
- 4-Hydroxy-2-oxopentanoate => Acetaldehyde + Pyruvate. Acetaldehyde + Pyruvate <=> 4-Hydroxy-2-oxopentanoate (R00750, EC 4.1.3.39). Catalysed by 4-hydroxy 2-oxovalerate aldolase: EQU24_18490.
- 3-Oxoadipyl-CoA => Succinyl-CoA + Acetyl-CoA. Succinyl-CoA + Acetyl-CoA <=> CoA + 3-Oxoadipyl-CoA (R00829, EC 2.3.1.16). Catalysed by acetyl-CoA acyltransferase: EQU24_19595.
- 3-Hydroxypimeloyl-CoA => 3-Oxopimeloyl-CoA. 3-Hydroxypimeloyl-CoA + NAD+ <=> 3-Oxopimeloyl-CoA + NADH + H+ (R05305, EC 1.1.1.35). Catalysed by 3-hydroxyacyl-CoA dehydrogenase: EQU24_19600.
- 3-Oxopimeloyl-CoA => Glutaryl-CoA. 3-Oxopimeloyl-CoA + CoA <=> Glutaryl-CoA + Acetyl-CoA (R05586, EC 2.3.1.16). Catalysed by acetyl-CoA acyltransferase: EQU24_19595.
- Acetoacetyl-CoA => Acetyl-CoA. 2 Acetyl-CoA <=> CoA + Acetoacetyl-CoA (R00238, EC 2.3.1.16). Catalysed by acetyl-CoA acyltransferase: EQU24_19595.
- Glutaconyl-1-CoA => Crotonoyl-CoA. Glutaconyl-1-CoA <=> Crotonoyl-CoA + CO2 (R03028, EC 1.3.8.6, 7.2.4.5). Catalysed by carboxybiotin decarboxylase: EQU24_19175.

This pathway is Benzoate degradation - Methylotuvimicrobium buryatense.
KEGG pathway mbur00362
Class: Metabolism > Xenobiotics biodegradation and metabolism
